A KEGG organism pathway
Organism: Acetobacter oryzifermentans (Prokaryotes > Bacteria > Alphaproteobacteria > Acetobacter)
The steps and any description are KEGG's general ones. This genome's genes are matched to them by orthology.
Only part of this genome's gene assignments is listed here.

Reactions:
- Succinate + Quinone => Fumarate + Hydroquinone. Quinone + Succinate <=> Hydroquinone + Fumarate (R02164, EC 1.3.5.1). Catalysed by succinate dehydrogenase flavoprotein subunit: WG31_00160; succinate dehydrogenase iron-sulfur subunit: WG31_00165.
- Ubiquinone + NADH + H+ => Ubiquinol + NAD+. Ubiquinone + NADH + H+ + 4 H+ <=> Ubiquinol + NAD+ + 4 H+ (R11945, EC 7.1.1.2). Catalysed by NADH-quinone oxidoreductase subunit A: WG31_08505; NADH-quinone oxidoreductase subunit B: WG31_08500; NADH-quinone oxidoreductase subunit C: WG31_08495; NADH-quinone oxidoreductase subunit D: WG31_08490; NADH-quinone oxidoreductase subunit E: WG31_08485; NADH-quinone oxidoreductase subunit F: WG31_08480; NADH-quinone oxidoreductase subunit G: WG31_08475; NADH-quinone oxidoreductase subunit H: WG31_08470; NADH-quinone oxidoreductase subunit I: WG31_08465; NADH-quinone oxidoreductase subunit J: WG31_08460; NADH-quinone oxidoreductase subunit K: WG31_08455; NADH-quinone oxidoreductase subunit L: WG31_08450; NADH-quinone oxidoreductase subunit M: WG31_04215; NADH-quinone oxidoreductase subunit N: WG31_08445.

Other genes on the map:
- WG31_09735: ubiquinol-cytochrome C reductase [K00411; EC 7.1.1.8]
- WG31_04525: ubiquinol-cytochrome C reductase [K00413]
- WG31_08025: cytochrome d terminal oxidase subunit 1 [K00425; EC 7.1.1.7]
- WG31_10855: cytochrome D ubiquinol oxidase subunit I [K00425; EC 7.1.1.7]
- WG31_14010: cytochrome D ubiquinol oxidase subunit I [K00425; EC 7.1.1.7]
- WG31_08020: cytochrome d ubiquinol oxidase subunit 2 [K00426; EC 7.1.1.7]
- WG31_10850: ubiquinol oxidase subunit II [K00426; EC 7.1.1.7]
- WG31_14005: ubiquinol oxidase subunit II [K00426; EC 7.1.1.7]
- WG31_04925: polyphosphate kinase [K00937; EC 2.7.4.1]
- WG31_01090: inorganic pyrophosphatase [K01507; EC 3.6.1.1]
- WG31_12190: ATP synthase F0 subunit B' [K02109]
- WG31_00585: ATP F0F1 synthase subunit alpha [K02111; EC 7.1.2.2, 7.2.2.1]
- WG31_00595: ATP synthase F0F1 subunit beta [K02112; EC 7.1.2.2, 7.2.2.1]
- WG31_08695: protoheme IX farnesyltransferase [K02257; EC 2.5.1.141]
- WG31_00385: heme A synthase [K02259; EC 1.17.99.9]
- WG31_08700: cytochrome C oxidase subunit I [K02274; EC 7.1.1.9]
- WG31_00450: ubiquinol oxidase subunit II [K02297; EC 7.1.1.3]
- WG31_00455: cytochrome o ubiquinol oxidase subunit I [K02298; EC 7.1.1.3]
- WG31_03500: pyridine nucleotide-disulfide oxidoreductase [K03885; EC 1.6.5.9]
- WG31_10450: pyridine nucleotide-disulfide oxidoreductase [K03885; EC 1.6.5.9]
- WG31_06460: cytochrome C [K08738]
- WG31_03465: polyphosphate kinase [K22468; EC 2.7.4.34]

The pathway described above: Oxidative phosphorylation - Acetobacter oryzifermentans
KEGG pathway asv00190
Class: Metabolism > Energy metabolism

Modules complete in this genome:
- NADH:quinone oxidoreductase, prokaryotes (M00144)
- Succinate dehydrogenase, prokaryotes (M00149)
- Cytochrome bc1 complex respiratory unit (M00151)
